EMBL GEMs Myxococcus stipitatus DSM 14675: Energy Metabolism
Organism: Myxococcus stipitatus DSM 14675
5 reactions and 3 genes.
The model file names no subsystems; reactions are grouped by the subsystem or pathway that their identifiers have in BiGG, VMH, KEGG or MetaCyc, so a group may be only a fragment of its pathway.

1. Quinon:iron(III) oxidoreductase (FERIRDe)
   2 Fe3+ [extracellular space] + Ubiquinol [cytosol] => 2 Fe2+ [extracellular space] + 2 H+ [extracellular space] + Ubiquinone [cytosol]

2. NADH dehydrogenase (NADHDH)
   3 H+ [cytosol] + NADH [cytosol] + Ubiquinone [cytosol] => NAD+ [cytosol] + 2 H+ [extracellular space] + Ubiquinol [cytosol]
   Genes: WP_015346739.1 or WP_015348971.1

3. Cytochrome-c oxidase (2 protons translocated) periplasm (CYOO2pp), EC 1.9.3.1
   4 H+ [cytosol] + 0.5 O2 [cytosol] + 2 Ferrocytochrome C [cytosol] => H2O [cytosol] + 2 H+ [periplasm] + 2 Ferricytochrome c [cytosol]

4. Cytochrome b Cytochrome c electron transfer (CYTBCYTC)
   Ferrocytochrome c C42H53FeN8O6S2 + Ferricytochrome c <=> Ferricytochrome b + Ferrocytochrome C  (cytosol)
   Genes: WP_015351685.1

5. Cytochrome b Menaquinone oxidoreductase (CYTBMQOR2pp)
   Menaquinol 8 [cytosol] + 2 Ferricytochrome b [cytosol] => Menaquinone 8 [cytosol] + 2 H+ [periplasm] + 2 Ferrocytochrome c C42H53FeN8O6S2 [cytosol]

Genes: WP_015351685.1, WP_015346739.1, WP_015348971.1